A KEGG organism pathway
Organism: Juglans regia (English walnut) (Eukaryotes > Plants > Eudicots > Walnut family)
Projected from a reference pathway through KEGG orthologs, so not all of it need apply to this organism.

[Genes]
  118343857: U1 spliceosomal RNA [K14276]
  118343890: U1 spliceosomal RNA [K14276]
  118343901: U1 spliceosomal RNA [K14276]
  118343912: U1 spliceosomal RNA [K14276]
  118344103: U1 spliceosomal RNA [K14276]
  118344383: U1 spliceosomal RNA [K14276]
  118344395: U1 spliceosomal RNA [K14276]
  118344452: U1 spliceosomal RNA [K14276]
  118344464: U1 spliceosomal RNA [K14276]
  118344598: U1 spliceosomal RNA [K14276]
  118344920: U1 spliceosomal RNA [K14276]
  118349319: U1 spliceosomal RNA [K14276]
  118349325: U1 spliceosomal RNA [K14276]
  118349344: U1 spliceosomal RNA [K14276]
  118349355: U1 spliceosomal RNA [K14276]
  118349366: U1 spliceosomal RNA [K14276]
  118349377: U1 spliceosomal RNA [K14276]
  118349494: U1 spliceosomal RNA [K14276]
  109000342: U2 spliceosomal RNA [K14277]
  118343863: U2 spliceosomal RNA [K14277]
  118344074: U2 spliceosomal RNA [K14277]
  118344085: U2 spliceosomal RNA [K14277]
  118344114: U2 spliceosomal RNA [K14277]
  118344125: U2 spliceosomal RNA [K14277]
  118344136: U2 spliceosomal RNA [K14277]
  118348118: U2 spliceosomal RNA [K14277]
  118348548: U2 spliceosomal RNA [K14277]
  118349080: U2 spliceosomal RNA [K14277]
  118349091: U2 spliceosomal RNA [K14277]
  118349102: U2 spliceosomal RNA [K14277]
  118349113: U2 spliceosomal RNA [K14277]
  118349125: U2 spliceosomal RNA [K14277]
  118349126: U2 spliceosomal RNA [K14277]
  118349127: U2 spliceosomal RNA [K14277]
  118349128: U2 spliceosomal RNA [K14277]
  118349160: U2 spliceosomal RNA [K14277]
  118349334: U2 spliceosomal RNA [K14277]
  118343768: U4 spliceosomal RNA [K14278]
  118343882: U4 spliceosomal RNA [K14278]
  118344095: U4 spliceosomal RNA [K14278]
  118344324: U4 spliceosomal RNA [K14278]
  118344362: U4 spliceosomal RNA [K14278]
  118344601: U4 spliceosomal RNA [K14278]
  118344922: U4 spliceosomal RNA [K14278]
  118347782: U4 spliceosomal RNA [K14278]
  118347783: U4 spliceosomal RNA [K14278]
  118348079: U4 spliceosomal RNA [K14278]
  118349132: U4 spliceosomal RNA [K14278]
  118349336: U4 spliceosomal RNA [K14278]
  118349337: U4 spliceosomal RNA [K14278]
  118349805: U4 spliceosomal RNA [K14278]
  118344096: U5 spliceosomal RNA [K14279]
  118344097: U5 spliceosomal RNA [K14279]
  118344363: U5 spliceosomal RNA [K14279]
  118344364: U5 spliceosomal RNA [K14279]
  118347784: U5 spliceosomal RNA [K14279]
  118347785: U5 spliceosomal RNA [K14279]
  118347787: U5 spliceosomal RNA [K14279]
  118347788: U5 spliceosomal RNA [K14279]
  118348080: U5 spliceosomal RNA [K14279]
  118348081: U5 spliceosomal RNA [K14279]
  118348082: U5 spliceosomal RNA [K14279]
  118348083: U5 spliceosomal RNA [K14279]
  118348084: U5 spliceosomal RNA [K14279]
  118349133: U5 spliceosomal RNA [K14279]
  118349134: U5 spliceosomal RNA [K14279]
  118349135: U5 spliceosomal RNA [K14279]
  118349136: U5 spliceosomal RNA [K14279]
  118349505: U5 spliceosomal RNA [K14279]
  118343884: U6 spliceosomal RNA [K14280]
  118343885: U6 spliceosomal RNA [K14280]
  118343886: U6 spliceosomal RNA [K14280]
  118343887: U6 spliceosomal RNA [K14280]
  118343888: U6 spliceosomal RNA [K14280]
  118344098: U6 spliceosomal RNA [K14280]
  118344365: U6 spliceosomal RNA [K14280]
  118344366: U6 spliceosomal RNA [K14280]
  118344368: U6 spliceosomal RNA [K14280]
  118344420: U6 spliceosomal RNA [K14280]
  118344421: U6 spliceosomal RNA [K14280]
  118344422: U6 spliceosomal RNA [K14280]
  118344423: U6 spliceosomal RNA [K14280]
  118344602: U6 spliceosomal RNA [K14280]
  118344603: U6 spliceosomal RNA [K14280]
  118344923: U6 spliceosomal RNA [K14280]
  118344924: U6 spliceosomal RNA [K14280]
  118344925: U6 spliceosomal RNA [K14280]
  118344926: U6 spliceosomal RNA [K14280]
  118344927: U6 spliceosomal RNA [K14280]
  118346074: U6 spliceosomal RNA [K14280]
  118347789: U6 spliceosomal RNA [K14280]
  118347790: U6 spliceosomal RNA [K14280]
  118347791: U6 spliceosomal RNA [K14280]
  118348085: U6 spliceosomal RNA [K14280]
  118348086: U6 spliceosomal RNA [K14280]
  118348342: U6 spliceosomal RNA [K14280]
  118348805: U6 spliceosomal RNA [K14280]
  118348807: U6 spliceosomal RNA [K14280]
  118348847: U6 spliceosomal RNA [K14280]
  118349340: U6 spliceosomal RNA [K14280]
  118349341: U6 spliceosomal RNA [K14280]
  118349742: U6 spliceosomal RNA [K14280]
  118349753: U6 spliceosomal RNA [K14280]
  118349816: U6 spliceosomal RNA [K14280]
  109005365: DEAD-box ATP-dependent RNA helicase 42-like [K12811; EC 5.6.2.7]
  109007718: DEAD-box ATP-dependent RNA helicase 42-like [K12811; EC 5.6.2.7]
  108985141: DEAD-box ATP-dependent RNA helicase 15-like [K12812; EC 5.6.2.7]
  108992202: DEAD-box ATP-dependent RNA helicase 15 [K12812; EC 5.6.2.7]
  109013127: DEAD-box ATP-dependent RNA helicase 15 isoform X1 [K12812; EC 5.6.2.7]
  109013901: DEAD-box ATP-dependent RNA helicase 15-like [K12812; EC 5.6.2.7]
  108990957: pre-mRNA-splicing factor ATP-dependent RNA helicase DEAH1-like isoform X2 [K12813; EC 5.6.2.6]
  109003147: pre-mRNA-splicing factor ATP-dependent RNA helicase DEAH7 isoform X1 [K12815; EC 5.6.2.6]
  108986776: pre-mRNA-processing factor 17 isoform X1 [K12816]
  109007817: pre-mRNA-splicing factor 18 [K12817]
  108979040: probable pre-mRNA-splicing factor ATP-dependent RNA helicase DEAH5 [K12818; EC 5.6.2.6]
  108981145: probable pre-mRNA-splicing factor ATP-dependent RNA helicase DEAH5 [K12818; EC 5.6.2.6]
  108989044: LOW QUALITY PROTEIN: ATP-dependent RNA helicase DEAH11, chloroplastic-like [K12818; EC 5.6.2.6]
  108989385: pre-mRNA-splicing factor ATP-dependent RNA helicase DEAH10 [K12818; EC 5.6.2.6]
  108998060: probable pre-mRNA-splicing factor ATP-dependent RNA helicase DEAH5 [K12818; EC 5.6.2.6]
  109011134: ATP-dependent RNA helicase DEAH11, chloroplastic-like [K12818; EC 5.6.2.6]
  109019720: probable pre-mRNA-splicing factor ATP-dependent RNA helicase DEAH4 [K12818; EC 5.6.2.6]
  118346315: probable pre-mRNA-splicing factor ATP-dependent RNA helicase DEAH4 [K12818; EC 5.6.2.6]
  108989301: pre-mRNA-splicing factor SLU7-A [K12819]
  108982044: probable pre-mRNA-splicing factor ATP-dependent RNA helicase DEAH2 isoform X1 [K12820; EC 5.6.2.6]
  108993689: probable pre-mRNA-splicing factor ATP-dependent RNA helicase DEAH2 [K12820; EC 5.6.2.6]
  109000676: small nuclear ribonucleoprotein-associated proteins [K11086]
  108979496: small nuclear ribonucleoprotein SmD1a-like [K11087]
  109010907: small nuclear ribonucleoprotein SmD1a [K11087]
  109020313: small nuclear ribonucleoprotein Sm D2 [K11096]
  108982185: small nuclear ribonucleoprotein SmD3b-like [K11088]
  109002935: small nuclear ribonucleoprotein SmD3b [K11088]
  108991152: small nuclear ribonucleoprotein E-like [K11097]
  108998876: small nuclear ribonucleoprotein E-like [K11097]
  109019867: probable small nuclear ribonucleoprotein F [K11098]
  118349478: probable small nuclear ribonucleoprotein F [K11098]
  108987688: probable small nuclear ribonucleoprotein G [K11099]
  109019085: probable small nuclear ribonucleoprotein G [K11099]
  108995341: U1 small nuclear ribonucleoprotein 70 kDa-like [K11093]
  108997548: U1 small nuclear ribonucleoprotein 70 kDa [K11093]
  108986874: U1 small nuclear ribonucleoprotein A-like [K11091]
  109008091: U1 small nuclear ribonucleoprotein A-like isoform X1 [K11091]
  109021403: U1 small nuclear ribonucleoprotein A-like isoform X1 [K11091]
  108994503: U1 small nuclear ribonucleoprotein C-like [K11095]
  109007698: U1 small nuclear ribonucleoprotein

Name of this pathway: Spliceosome - Juglans regia (English walnut)
KEGG pathway jre03040
Class: Genetic Information Processing > Transcription
